Organism: Methylomonas koyamae. Proteins placed by automatic annotation (unreviewed entries).

Sub-pathway: chorismate from D-erythrose 4-phosphate and phosphoenolpyruvate
Step 1 of 7: 3-deoxy-7-phosphoheptulonate synthase (EC 2.5.1.54). Genes: A1355_01925 (A0A177NWH0)
  D-erythrose 4-phosphate + phosphoenolpyruvate + H2O = 7-phospho-2-dehydro-3-deoxy-D-arabino-heptonate + phosphate [RHEA:14717]
Step 2 of 7: 3-dehydroquinate synthase (EC 4.2.3.4). Genes: aroB (A1355_01200, A0A177PD68)
  7-phospho-2-dehydro-3-deoxy-D-arabino-heptonate = 3-dehydroquinate + phosphate [RHEA:21968]
Step 3 of 7: 3-dehydroquinate dehydratase (EC 4.2.1.10). Genes: aroQ (A1355_14800, A0A177N1S2)
  3-dehydroquinate = 3-dehydroshikimate + H2O [RHEA:21096]
Step 4 of 7: shikimate dehydrogenase (NADP(+)) (EC 1.1.1.25). Genes: A1355_10610 (A0A177NBG0), aroE (A1355_08875, A0A177NG26)
  shikimate + NADP(+) = 3-dehydroshikimate + NADPH + H(+) [RHEA:17737]
Step 5 of 7: shikimate kinase (EC 2.7.1.71). Genes: aroK (A1355_01205, A0A177PDD4)
  shikimate + ATP = 3-phosphoshikimate + ADP + H(+) [RHEA:13121]
Step 6 of 7: 3-phosphoshikimate 1-carboxyvinyltransferase (EC 2.5.1.19). Genes: aroA (A1355_03435, A0A177NS04)
  3-phosphoshikimate + phosphoenolpyruvate = 5-O-(1-carboxyvinyl)-3-phosphoshikimate + phosphate [RHEA:21256]
Step 7 of 7: chorismate synthase (EC 4.2.3.5). Genes: aroC (A1355_05840, A0A177NLZ3)
  5-O-(1-carboxyvinyl)-3-phosphoshikimate = chorismate + phosphate [RHEA:21020]

Pathway: chorismate biosynthesis (metabolic intermediate biosynthesis) in Methylomonas koyamae.
